Betaine biosynthesis via choline pathway in Serinus canaria

Class: Amine and polyamine biosynthesis. Proteins placed by automatic annotation (unreviewed entries).

Sub-pathway: betaine aldehyde from choline (cytochrome c reductase route)
Step 1 of 1: choline dehydrogenase (EC 1.1.99.1). Genes: CHDH (A0A8C9MFJ5)
  choline + A = betaine aldehyde + AH2 [RHEA:17433]
